One subsystem of EMBL GEMs Actinomyces hordeovulneris DSM 20732, a genome-scale metabolic model of Actinomyces hordeovulneris DSM 20732: 10 reactions and 9 genes.
The model file names no subsystems; reactions are grouped by the subsystem or pathway that their identifiers have in BiGG, VMH, KEGG or MetaCyc, so a group may be only a fragment of its pathway.

1. Alanyl aminopeptidase (cys-gly), EC 3.4.13.18
   Cys-Gly + H2O => L-Cysteine + Glycine  (cytosol)
   Genes: WP_073822845.1 or WP_073823544.1

2. Cysteine synthase  Thiosulfate, EC 2.5.1.47, 2.5.1.49, 4.2.99.8
   O-Acetyl-L-serine + Reduced thioredoxin + Thiosulfate <=> Acetate + L-Cysteine + H+ + Sulfite + Oxidized thioredoxin  (cytosol)
   Genes: WP_073823554.1

3. Sulfate adenyltransferase, EC 2.7.7.4
   ATP + GTP + H2O + Sulfate => Adenosine 5'-phosphosulfate + GDP + Phosphate + Diphosphate  (cytosol)
   Genes: WP_073826155.1

4. Adenylyl-sulfate kinase, EC 2.7.1.25
   Adenosine 5'-phosphosulfate + ATP => ADP + H+ + 3'-Phosphoadenylyl sulfate  (cytosol)
   Genes: WP_073822675.1

5. Phosphoadenylyl-sulfate reductase (thioredoxin), EC 1.8.4.8
   3'-Phosphoadenylyl sulfate + Reduced thioredoxin => 2 H+ + Adenosine 3',5'-bisphosphate + Sulfite + Oxidized thioredoxin  (cytosol)
   Genes: WP_073826439.1

6. 3',5'-bisphosphate nucleotidase, EC 3.1.3.7
   H2O + Adenosine 3',5'-bisphosphate => AMP + Phosphate  (cytosol)

7. Serine O-acetyltransferase, EC 2.3.1.30
   Acetyl-CoA + L-Serine <=> O-Acetyl-L-serine + CoA  (cytosol)
   Genes: WP_073823552.1 or WP_084542584.1

8. Cysteine synthase, EC 2.5.1.65
   O-Acetyl-L-serine + Hydrogen sulfide => Acetate + L-Cysteine + H+  (cytosol)
   Genes: WP_073823554.1

9. Cysteine synthase, EC 2.5.1.47, 2.5.1.65
   O-Acetyl-L-serine + Hydrogen sulfide => Acetate + L-Cysteine  (cytosol)
   Genes: WP_073823554.1

10. O-acetyl-L-serine sulfhydrylase, EC 2.5.1.47
   O-Acetyl-L-serine + Thiosulfate => Acetate + S-Sulfo-L-cysteine  (cytosol)
   Genes: WP_073823554.1 or WP_073824328.1

Subsystem: Cysteine Metabolism